Organism: Sequoiadendron giganteum
Source: MapMan bin assignment (PLAZA 5.0)

Genes assigned to this bin (1):
- SEGI_13382

MapMan bin: Chromatin organisation > post-translational histone modification > histone arginine methylation > TDRD3-TOP3B methyl-arginine reader complex > topoisomerase component TOP3b
Identifier: 12.3.4.3.2
Parent bin: Chromatin organisation > post-translational histone modification > histone arginine methylation > TDRD3-TOP3B methyl-arginine reader complex
